Organism: Aequorivita aquimaris. Proteins placed by automatic annotation (unreviewed entries).

Sub-pathway: protoheme from protoporphyrin-IX
Step 1 of 1: protoporphyrin ferrochelatase (EC 4.98.1.1); coproporphyrin ferrochelatase (EC 4.99.1.9). Genes: hemH (LS48_03875, A0A137RK44)
  heme b + 2 H(+) = protoporphyrin IX + Fe(2+) [RHEA:22584]
  Fe-coproporphyrin III + 2 H(+) = coproporphyrin III + Fe(2+) [RHEA:49572]

Pathway: protoheme biosynthesis (porphyrin-containing compound metabolism) in Aequorivita aquimaris.
